O-Antigen nucleotide sugar biosynthesis - Phyllostomus discolor (pale spear-nosed bat)
KEGG pathway pdic00541
Organism: Phyllostomus discolor (pale spear-nosed bat) (Eukaryotes > Animals > Mammals > Chiroptera)
Genes are placed on KEGG's reference pathway by orthology. The organism may not use every step.
Class: Metabolism > Glycan biosynthesis and metabolism

CMP-Neu5Ac/Neu5Gc biosynthesis, animals, UDP-GlcNAc => CMP-Neu5Ac => CMP-Neu5Gc (module M00955, complete in this genome):
1) UDP-N-acetyl-alpha-D-glucosamine => N-Acetyl-D-mannosamine. UDP-N-acetyl-alpha-D-glucosamine + H2O <=> N-Acetyl-D-mannosamine + UDP (R00414, EC 3.2.1.183). Catalysed by bifunctional UDP-N-acetylglucosamine 2-epimerase / N-acetylmannosamine kinase: GNE (114494365).
2) N-Acetyl-D-mannosamine => N-Acetyl-D-mannosamine 6-phosphate. ATP + N-Acetyl-D-mannosamine <=> ADP + N-Acetyl-D-mannosamine 6-phosphate (R02705, EC 2.7.1.60). Catalysed by bifunctional UDP-N-acetylglucosamine 2-epimerase / N-acetylmannosamine kinase: GNE.
3) N-Acetyl-D-mannosamine 6-phosphate <=> N-Acetylneuraminate 9-phosphate. N-Acetylneuraminate 9-phosphate + Orthophosphate <=> N-Acetyl-D-mannosamine 6-phosphate + Phosphoenolpyruvate + H2O (R04435, EC 2.5.1.56, 2.5.1.57). Catalysed by sialic acid synthase: NANS (114509777).
4) N-Acetylneuraminate 9-phosphate => N-Acetylneuraminate. N-Acetylneuraminate 9-phosphate + H2O <=> N-Acetylneuraminate + Orthophosphate (R01805, EC 3.1.3.29). Catalysed by N-acylneuraminate-9-phosphatase: NANP (114506869).
5) N-Acetylneuraminate <=> CMP-N-acetylneuraminate. CTP + N-Acetylneuraminate <=> Diphosphate + CMP-N-acetylneuraminate (R01117, EC 2.7.7.43). Catalysed by N-acylneuraminate/3-deoxy-D-glycero-D-galacto-nononate cytidylyltransferase: CMAS (114513143).
6) CMP-N-acetylneuraminate => CMP-N-glycoloylneuraminate. CMP-N-acetylneuraminate + 2 Ferrocytochrome b5 + Oxygen + 2 H+ <=> CMP-N-glycoloylneuraminate + 2 Ferricytochrome b5 + H2O (R01115, EC 1.14.18.2). Catalysed by CMP-N-acetylneuraminate monooxygenase: 114489509.

GDP-L-Fuc biosynthesis, GDP-Man => GDP-L-Fuc (module M01016, complete in this genome):
1) GDP-mannose => GDP-4-dehydro-6-deoxy-D-mannose. GDP-mannose <=> GDP-4-dehydro-6-deoxy-D-mannose + H2O (R00888, EC 4.2.1.47). Catalysed by GDPmannose 4,6-dehydratase: GMDS (114496320).
2) GDP-4-dehydro-6-deoxy-D-mannose => GDP-L-fucose. GDP-L-fucose + NADP+ <=> GDP-4-dehydro-6-deoxy-D-mannose + NADPH + H+ (R05692, EC 1.1.1.271). Catalysed by GDP-L-fucose synthase: GFUS (114514574).

Further reactions:
* UDP-glucose => UDP-glucuronate. UDP-glucose + H2O + 2 NAD+ <=> UDP-glucuronate + 2 NADH + 2 H+ (R00286, EC 1.1.1.22). Catalysed by UDPglucose 6-dehydrogenase: UGDH (114491748).
* dTDP-glucose => dTDP-4-oxo-6-deoxy-D-glucose. dTDP-glucose <=> dTDP-4-oxo-6-deoxy-D-glucose + H2O (R06513, EC 4.2.1.46). Catalysed by dTDP-glucose 4,6-dehydratase: TGDS (114508737).
* D-Mannose 6-phosphate => 3-Deoxy-D-glycero-D-galacto-non-2-ulopyranosonate 9-phosphate. Phosphoenolpyruvate + D-Mannose 6-phosphate + H2O <=> 3-Deoxy-D-glycero-D-galacto-non-2-ulopyranosonate 9-phosphate + Orthophosphate (R11439, EC 2.5.1.132). Catalysed by sialic acid synthase: NANS.
* 3-Deoxy-D-glycero-D-galacto-non-2-ulopyranosonate => CMP-3-deoxy-D-glycero-D-galacto-non-2-ulopyranosonate. CTP + 3-Deoxy-D-glycero-D-galacto-non-2-ulopyranosonate <=> Diphosphate + CMP-3-deoxy-D-glycero-D-galacto-non-2-ulopyranosonate (R11441, EC 2.7.7.92). Catalysed by N-acylneuraminate/3-deoxy-D-glycero-D-galacto-nononate cytidylyltransferase: CMAS.
* D-Mannose 1-phosphate <=> GDP-mannose. GTP + D-Mannose 1-phosphate <=> Diphosphate + GDP-mannose (R00885, EC 2.7.7.13). Catalysed by mannose-1-phosphate guanylyltransferase: GMPPA (114495491), GMPPB (114501421).
* Ferrocytochrome b5 + N-Acetylneuraminate => Ferricytochrome b5 + N-Glycoloyl-neuraminate. N-Acetylneuraminate + 2 Ferrocytochrome b5 + Oxygen + 2 H+ <=> N-Glycoloyl-neuraminate + 2 Ferricytochrome b5 + H2O (R01803, EC 1.14.18.2). Catalysed by CMP-N-acetylneuraminate monooxygenase: 114489509.
* N-Glycoloyl-neuraminate <=> CMP-N-glycoloylneuraminate. CTP + N-Glycoloyl-neuraminate <=> Diphosphate + CMP-N-glycoloylneuraminate (R04215, EC 2.7.7.43). Catalysed by N-acylneuraminate/3-deoxy-D-glycero-D-galacto-nononate cytidylyltransferase: CMAS.
* Ferricytochrome b5 => Ferrocytochrome b5. NADH + 2 Ferricytochrome b5 <=> NAD+ + 2 Ferrocytochrome b5 + H+ (R00100, EC 1.6.2.2). Catalysed by cytochrome-b5 reductase: 114495196, 114495292, CYB5R5 (114497389), 114500118, 114512289, 114513138.
* N-Acetylneuraminate => N-Acetyl-D-mannosamine. N-Acetylneuraminate <=> N-Acetyl-D-mannosamine + Pyruvate (R01811, EC 4.1.3.3). Catalysed by N-acetylneuraminate lyase: NPL (114512003).
* D-Glucose 1-phosphate <=> UDP-glucose. UTP + D-Glucose 1-phosphate <=> Diphosphate + UDP-glucose (R00289, EC 2.7.7.9). Catalysed by UTP--glucose-1-phosphate uridylyltransferase: UGP2 (114498605).
* N-Acetyl-alpha-D-glucosamine 1-phosphate => UDP-N-acetyl-alpha-D-glucosamine. UTP + N-Acetyl-alpha-D-glucosamine 1-phosphate <=> Diphosphate + UDP-N-acetyl-alpha-D-glucosamine (R00416, EC 2.7.7.23). Catalysed by UDP-N-acetylglucosamine/UDP-N-acetylgalactosamine diphosphorylase: UAP1 (114489489), UAP1L1 (114510340).

Modules complete in this genome:
* CMP-Neu5Ac/Neu5Gc biosynthesis, animals, UDP-GlcNAc => CMP-Neu5Ac => CMP-Neu5Gc (M00955)
* GDP-L-Fuc biosynthesis, GDP-Man => GDP-L-Fuc (M01016)
